Organism: Sporomusa malonica. Proteins placed by automatic annotation (unreviewed entries).

Member: glucosamine-1-phosphate N-acetyltransferase (EC 2.3.1.157); UDP-N-acetylglucosamine diphosphorylase (EC 2.7.7.23). Genes: glmU (SAMN04488500_107198, A0A1W2BJ58)
  alpha-D-glucosamine 1-phosphate + acetyl-CoA = N-acetyl-alpha-D-glucosamine 1-phosphate + CoA + H(+) [RHEA:13725]
  N-acetyl-alpha-D-glucosamine 1-phosphate + UTP + H(+) = UDP-N-acetyl-alpha-D-glucosamine + diphosphate [RHEA:13509]
Member: UDP-3-O-(3-hydroxymyristoyl)glucosamine N-acyltransferase (EC 2.3.1.191). Genes: lpxD (SAMN04488500_102109, A0A1W1YQW7)
  a UDP-3-O-[(3R)-3-hydroxyacyl]-alpha-D-glucosamine + a (3R)-hydroxyacyl-[ACP] = a UDP-2-N,3-O-bis[(3R)-3-hydroxyacyl]-alpha-D-glucosamine + holo-[ACP] + H(+) [RHEA:53836]
Member: lipid-A-disaccharide synthase (EC 2.4.1.182). Genes: lpxB (SAMN04488500_102118, A0A1W1YRG3)
  a lipid X + a UDP-2-N,3-O-bis[(3R)-3-hydroxyacyl]-alpha-D-glucosamine = a lipid A disaccharide + UDP + H(+) [RHEA:67828]

Pathway: LPS lipid A biosynthesis (bacterial outer membrane biogenesis) in Sporomusa malonica.
